AMP biosynthesis via de novo pathway in Fluviicola chungangensis

Class: Purine metabolism. Proteins placed by automatic annotation (unreviewed entries).

Sub-pathway: AMP from IMP
Step 1 of 2: adenylosuccinate synthase (EC 6.3.4.4). Genes: purA (FO442_17970, A0A556MGJ2)
  IMP + L-aspartate + GTP = N(6)-(1,2-dicarboxyethyl)-AMP + GDP + phosphate + 2 H(+) [RHEA:15753]
Step 2 of 2: adenylosuccinate lyase (EC 4.3.2.2). Genes: purB (FO442_08790, A0A556N121)
  (2S)-2-[5-amino-1-(5-phospho-beta-D-ribosyl)imidazole-4-carboxamido]succinate = 5-amino-1-(5-phospho-beta-D-ribosyl)imidazole-4-carboxamide + fumarate [RHEA:23920]
  N(6)-(1,2-dicarboxyethyl)-AMP = fumarate + AMP [RHEA:16853]
